Organism: Magnolia biondii
Source: MapMan bin assignment (PLAZA 5.0)

Genes assigned to this bin (1):
- MBI13_g31546_MAGBIO

MapMan bin: Protein translocation > mitochondrion > outer mitochondrion membrane SAM insertion system > component Metaxin
Identifier: 23.2.2.2
Parent bin: Protein translocation > mitochondrion > outer mitochondrion membrane SAM insertion system
